# Solute transport > carrier-mediated transport > MOP superfamily > lipid-linked oligosaccharide transporter (RFT)

Organism: Cardamine hirsuta
Source: MapMan bin assignment (PLAZA 5.0)

Genes assigned to this bin (2):
- CARHR084780
- CARHR205520

Identifier: 24.2.4.2
Parent bin: Solute transport > carrier-mediated transport > MOP superfamily
